Lipoprotein biosynthesis (signal peptide cleavage) in Streptomyces variegatus

Class: Protein modification. Proteins placed by automatic annotation (unreviewed entries).

Other members. Genes: lspA (UK15_09980, A0A0M2GPD6)
